Organism: Micromonas commoda
Source: MapMan bin assignment (PLAZA 5.0)

Genes assigned to this bin (1):
- MCO04G167

MapMan bin: Protein biosynthesis > ribosome biogenesis > large ribosomal subunit (LSU) > LSU processome > pre-60S ribosomal subunit nuclear export > export factor (MRT4)
Identifier: 17.1.2.2.2.6
Parent bin: Protein biosynthesis > ribosome biogenesis > large ribosomal subunit (LSU) > LSU processome > pre-60S ribosomal subunit nuclear export
